Set: OTHER_PROTEIN_KINASE_PPC:1.Other
Species: Gossypium arboreum
Database: PlantGSEA
Description: PPC:1.Other Other Protein Kinase

Genes (12):
- Cotton_A_37904
- Cotton_A_38763
- Cotton_A_39639
- Cotton_A_26407
- Cotton_A_12466
- Cotton_A_29836
- Cotton_A_19985
- Cotton_A_04321
- Cotton_A_13614
- Cotton_A_11243
- Cotton_A_05837
- Cotton_A_07034
